Reactions with no subsystem in Penicillium coprophilum (part 2 of 5)
Subsystem of Pcoprophilum (Penicillium-GEMs), a genome-scale metabolic model of Penicillium coprophilum. It holds 942 reactions and 647 genes.

reaction | equation | compartment | EC | gene rule | PMID
r1032: carnitine O-acetyltransferase | L-carnitine + butanoyl-CoA ⇌ CoA + butyrylcarnitine | CCO-CYTOSOL | - | PENSP1T00000007852 | -
r1007: long-chain-fatty-acid-CoA ligase | (7Z,10Z)-hexadecadienoate + ATP + CoA → (9Z,12E)-hexadecadienoyl-CoA + diphosphate + AMP | CCO-CYTOSOL | - | PENSP1T00000005422 | -
r1009: long-chain-fatty-acid-CoA ligase | CoA + ATP + alpha-linolenate → AMP + diphosphate + gamma-linolenoyl-CoA | CCO-CYTOSOL | - | PENSP1T00000005422 | -
r1044: long-chain-fatty-acid-CoA ligase | CoA + ATP + tridecanoate → AMP + diphosphate + 6-trans-tridecenoyl-CoA | CCO-CYTOSOL | - | PENSP1T00000005422 | -
r1046: carnitine O-acetyltransferase | 6-trans-tridecenoyl-CoA + L-carnitine ⇌ tridecanoylcarnitine + CoA | CCO-CYTOSOL | - | PENSP1T00000007852 | -
r1015: long-chain-fatty-acid-CoA ligase | cis-2-octadecenoate + CoA + ATP → AMP + diphosphate + an octadecenoyl-CoA (n-C18:1CoA) | CCO-CYTOSOL | - | PENSP1T00000005422 | -
r0273: ceramide synthase | an octadecenoyl-CoA (n-C18:1CoA) + D-erythro-sphinganine → CoA + cerebrin 2 (comp. B) | CCO-CYTOSOL | - | PENSP1T00000002208 | -
r0270: ceramide synthase | phytosphingosine (C20) + an octadecenoyl-CoA (n-C18:1CoA) → cerebrin 1 (comp. D) + CoA | CCO-CYTOSOL | - | PENSP1T00000002208 | -
r0268: ceramide synthase | an octadecenoyl-CoA (n-C18:1CoA) + phytosphingosine → cerebrin 1 (comp. B) + CoA | CCO-CYTOSOL | - | PENSP1T00000002208 | -
r0275: ceramide synthase | an octadecenoyl-CoA (n-C18:1CoA) + sphinganine (C20) → cerebrin 2 (comp. D) + CoA | CCO-CYTOSOL | - | PENSP1T00000002208 | -
r1089: acyl-ACP-hydrolase | H2O + a stearoyl-[acp] → stearate + a holo-[acyl-carrier protein] | CCO-CYTOSOL | - | PENSP1T00000000095 | -
r1092: long-chain-fatty-acid-CoA ligase | arachidate + ATP + CoA → diphosphate + AMP + icosanoyl-CoA | CCO-CYTOSOL | - | PENSP1T00000005422 | -
r1097: carnitine O-acetyltransferase | L-carnitine + icosanoyl-CoA ⇌ icosanoylcarnitine + CoA | CCO-CYTOSOL | - | PENSP1T00000007852 | -
r1054: long-chain-fatty-acid-CoA ligase | ATP + CoA + heptadecanoate → diphosphate + AMP + heptadecanoyl-CoA | CCO-CYTOSOL | - | PENSP1T00000005422 | -
r1056: carnitine O-acetyltransferase | L-carnitine + heptadecanoyl-CoA ⇌ heptadecanoylcarnitine + CoA | CCO-CYTOSOL | - | PENSP1T00000007852 | -
r0824: stearoyl-CoA 9-desaturase | NADH + oxygen + a heptodecanoyl-[acp] → NAD+ + 2 H2O + heptadecenoyl-[acp] | CCO-CYTOSOL | - | PENSP1T00000008441 | -
r0306: 1-acylglycerol-3-phosphate O-acyltransferase | an acyl-[acyl-carrier protein] + a lyso-phospholipid → a 1,2-diacyl-sn-glycerol 3-phosphate + a holo-[acyl-carrier protein] | CCO-CYTOSOL | - | PENSP1T00000002751 or PENSP1T00000007451 | -
r0243: 1,2-diacyl-sn-glycerol 3-phosphate phosphohydrolase | H2O + a 1,2-diacyl-sn-glycerol 3-phosphate → phosphate + a 1,2-diacyl-sn-glycerol | CCO-CYTOSOL | - | PENSP1T00000001570 | -
r0248: 1,2-diacyl-sn-glycerol acylhydrolase | H2O + a 1,2-diacyl-sn-glycerol → a fatty acid + 1-acyl-sn-glycerol | CCO-CYTOSOL | - | PENSP1T00000006249 | -
r0246: 1-acylglycerol-3-phosphate acyltransferase | a 1,2-diacyl-sn-glycerol + an acyl-[acyl-carrier protein] → a holo-[acyl-carrier protein] + a triglyceride | CCO-CYTOSOL | - | PENSP1T00000002751 or PENSP1T00000007451 | -
r0247: triacylglycerol acylhydrolase | a triglyceride + H2O → a fatty acid + a 1,2-diacyl-sn-glycerol | CCO-CYTOSOL | - | PENSP1T00000006249 | -
2-ACYLGLYCEROL-O-ACYLTRANSFERASE-RXN: no name _2-ACYLGLYCEROL-O-ACYLTRANSFERASE-RXN | a 2-monoglyceride + an acyl-CoA ⇌ CoA + a 1,2-diacyl-sn-glycerol | CCO-CYTOSOL | - | PENSP1T00000008255 | -
r1124: sterol O-acyltransferase | ergosterol + a 1,2-diacyl-sn-glycerol → 1-acyl-sn-glycerol + ergosteryl oleate | CCO-CYTOSOL | - | PENSP1T00000004436 | -
r1125: sterol esterase | ergosteryl oleate + H2O → ergosterol + a fatty acid | CCO-CYTOSOL | - | PENSP1T00000005229 | -
2.3.1.158-RXN: no name _2.3.1.158-RXN | a phospholipid + a 1,2-diacyl-sn-glycerol ⇌ a lyso-phospholipid + a triacyl-sn-glycerol | CCO-CYTOSOL | - | PENSP1T00000003786 | -
r0245: phosphatidate phosphatase | a lyso-phospholipid + H2O → 1-acyl-sn-glycerol + phosphate | CCO-CYTOSOL | - | PENSP1T00000001570 | -
r0293: CTP:phosphatidate cytidyltransferase | a CDP-diacylglycerol + diphosphate ⇌ CTP + a 1,2-diacyl-sn-glycerol 3-phosphate | CCO-CYTOSOL | - | PENSP1T00000004845 | -
TRNA-CYTIDYLYLTRANSFERASE-RXN: no name ENZRXN0-1606 | 2 CTP + ATP + a tRNA precursor ⇌ 3 diphosphate + a tRNA containing a 3' CCA end | CCO-CYTOSOL | - | PENSP1T00000004053 | -
r0434: ribonucleoside-triphosphate reductase | a reduced thioredoxin + CTP → H2O + an oxidized thioredoxin + dCTP | CCO-CYTOSOL | - | PENSP1T00000006900 | -
r0419: NADPH:oxidized-thioredoxin oxidoreductase | NADPH + an oxidized thioredoxin → NADP+ + a reduced thioredoxin | CCO-CYTOSOL | - | PENSP6T00000008865 | -
r0394: 2apos-deoxyuridine 5apos-diphosphate:oxidized-thioredoxin 2apos-oxidoreductase | UDP + a reduced thioredoxin → dUDP + an oxidized thioredoxin + H2O | CCO-CYTOSOL | - | PENSP1T00000005755 | -
1.8.4.14-RXN: no name ENZRXN0-6403 | H2O + an oxidized thioredoxin + L-methionine ⇌ L-methionine-(R)-S-oxide + a reduced thioredoxin | CCO-CYTOSOL | - | PENSP1T00000008119 | -
RIBONUCLEOSIDE-DIP-REDUCTI-RXN: no name ENZRXN66-1640 | H2O + an oxidized thioredoxin + a 2'-deoxyribonucleoside 5'-diphosphate ⇌ a reduced thioredoxin + a ribonucleoside diphosphate | CCO-CYTOSOL | - | PENSP1T00000006900 | -
r0392: 2apos-deoxyguanosine 5apos-diphosphate:oxidized-thioredoxin 2apos-oxidoreductase | a reduced thioredoxin + GDP → H2O + an oxidized thioredoxin + dGDP | CCO-CYTOSOL | - | PENSP1T00000005755 | -
1.8.4.12-RXN: no name ENZRXN0-963 | an oxidized thioredoxin + H2O + a [protein]-L-methionine ⇌ a reduced thioredoxin + a protein-L-methionine-(R)-S-oxide | CCO-CYTOSOL | - | PENSP1T00000005217 | -
r0391: 2apos-deoxyadenosine 5apos-diphosphate:oxidized-thioredoxin 2apos-oxidoreductase | ADP + a reduced thioredoxin → dADP + H2O + an oxidized thioredoxin | CCO-CYTOSOL | - | PENSP1T00000005755 | -
r0403: guanylate kinase | dADP + GDP ⇌ GMP + dATP | CCO-CYTOSOL | - | PENSP1T00000005173 | -
r0338: ATP diphosphate-lyase (cyclizing; 3apos,5apos-cyclic-AMP-forming) | dATP → diphosphate + 3apos,5apos-cyclic dAMP | CCO-CYTOSOL | - | PENSP1T00000005950 | -
r0354: 35-cyclic nucleotide phosphodiesterase | 3apos,5apos-cyclic dAMP + H2O → dAMP | CCO-CYTOSOL | - | PENSP1T00000008954 | -
RXN0-384: no name ENZRXN0-442 | dATP + H2O ⇌ H+ + dAMP + diphosphate | CCO-CYTOSOL | - | PENSP1T00000004482 | -
RXN-14161_1: no name ENZRXN0-7737 | dAMP + H2O → 2'-deoxyadenosine + phosphate | CCO-CYTOSOL | - | PENSP1T00000007145 | -
RXN-14099: no name ENZRXN-21353 | UTP + 2'-deoxyadenosine ⇌ dAMP + UDP + H+ | CCO-CYTOSOL | - | - | -
r0433: ribonucleoside-triphosphate reductase | GTP + a reduced thioredoxin → dGTP + H2O + an oxidized thioredoxin | CCO-CYTOSOL | - | PENSP1T00000006900 | -
r0435: ribonucleoside-triphosphate reductase | a reduced thioredoxin + UTP → dUTP + H2O + an oxidized thioredoxin | CCO-CYTOSOL | - | PENSP1T00000006900 | -
r0432: ribonucleoside-triphosphate reductase | ATP + a reduced thioredoxin → dATP + H2O + an oxidized thioredoxin | CCO-CYTOSOL | - | PENSP1T00000006900 | -
r0393: 2apos-deoxycytidine diphosphate:oxidized-thioredoxin 2apos-oxidoreductase | CDP + a reduced thioredoxin → dCDP + an oxidized thioredoxin + H2O | CCO-CYTOSOL | - | PENSP1T00000005755 | -
r1109: acyl-ACP-hydrolase | H2O + an acyl-[acyl-carrier protein] → a holo-[acyl-carrier protein] + a fatty acid | CCO-CYTOSOL | - | PENSP1T00000000095 | -
r0291: glycerol-3-phosphate acyltransferase | glycerone phosphate + an acyl-[acyl-carrier protein] → 1-acylglycerone 3-phosphate + a holo-[acyl-carrier protein] | CCO-CYTOSOL | - | PENSP1T00000006163 | -
STEROL-O-ACYLTRANSFERASE-RXN: no name ENZRXN3O-1496 | cholesterol + an acyl-CoA ⇌ CoA + a cholesterol ester | CCO-CYTOSOL | - | PENSP1T00000008362 | -
2.3.1.23-RXN: no name ENZRXN3O-11282 | a 1-acyl-sn-glycero-3-phosphocholine + an acyl-CoA ⇌ a phosphatidylcholine + CoA | CCO-CYTOSOL | - | PENSP1T00000007428 | -
r0302: phospholipase A2/lecithinase a/phosphatidase/phosphatidolipase/phospholipase A | a phosphatidylcholine → a fatty acid + a lyso-phosphatidylcholine | CCO-CYTOSOL | - | PENSP1T00000001946 | -
r0312: lysophospholipase/phospholipase B | a lyso-phosphatidylcholine → a fatty acid + sn-glycero-3-phosphocholine | CCO-CYTOSOL | - | PENSP1T00000007186 | -
r0314: sn-glycero-3-phosphocholine glycerophosphohydrolase | H2O + sn-glycero-3-phosphocholine → sn-glycerol 3-phosphate + choline | CCO-CYTOSOL | - | PENSP1T00000005918 | -
RXN-17016: no name ENZRXN0-7988 | sn-glycerol 3-phosphate + a cis-vaccenoyl-[acp] → 1-cis-vaccenoylglycerol-3-phosphate + a holo-[acyl-carrier protein] | CCO-CYTOSOL | - | PENSP1T00000004540 | -
r0242: sn-glycerol-3-phosphate phosphohydrolase | H2O + sn-glycerol 3-phosphate → glycerol + phosphate | CCO-CYTOSOL | - | PENSP1T00000001331 | -
r0253: alcohol oxidase | glycerol + oxygen → hydrogen peroxide + D-glyceraldehyde | CCO-CYTOSOL | - | PENSP1T00000008470 | -
r0255: NAD-dependent alcohol dehydrogenase | D-glyceraldehyde + NADH → glycerol + NAD+ | CCO-CYTOSOL | - | PENSP1T00000007533 or PENSP1T00000008906 | -
r0257: ATP:glycerol 3-phosphotransferase | glycerol + ATP → ADP + sn-glycerol 3-phosphate | CCO-CYTOSOL | - | PENSP1T00000003334 or PENSP1T00000007453 | -
r0299: CDP-diacylglycerol:sn-glycerol-3-phosphate 3-phosphatidyltransferase | sn-glycerol 3-phosphate + a CDP-diacylglycerol → 1-(3-sn-phosphatidyl)-sn-glycerol 3-phosphate + CMP | CCO-CYTOSOL | - | PENSP1T00000004674 | -
RXN-1381: no name ENZRXN3O-4096 | a long-chain acyl-CoA + sn-glycerol 3-phosphate → a 1-acyl-sn-glycerol 3-phosphate + CoA | CCO-CYTOSOL | - | - | -
RXN-16066: no name RXN-16066 | a 1-acyl-sn-glycerol 3-phosphate + a long-chain acyl-CoA ⇌ a 1,2-diacyl-sn-glycerol 3-phosphate + CoA | CCO-CYTOSOL | - | - | -
RXN-1623: no name ENZRXN66-2504 | a long-chain acyl-CoA + a 1-acyl-sn-glycerol 3-phosphate → CoA + a 1,2-diacyl-sn-glycerol 3-phosphate | CCO-CYTOSOL | - | - | -
r0254: alcohol oxidase | oxygen + glycerol → hydrogen peroxide + dihydroxyacetone | CCO-CYTOSOL | - | PENSP1T00000008470 | -
r0303: phosphatidylethanolamine 2-acylhydrolase | an L-1-phosphatidylethanolamine + H2O → a fatty acid + a lyso-phosphatidylethanolamine | CCO-CYTOSOL | - | PENSP1T00000001946 | -
r0262: serine C-palmitoyltransferase | L-serine + stearoyl-CoA → CoA + 3-dehydrosphinganine (C20) + CO2 | CCO-CYTOSOL | - | PENSP1T00000003855 | -
r0776: L-serine:tRNA(Ser) ligase (AMP-forming) | ATP + L-serine + transfer RNA → an L-seryl-[tRNAser] + AMP + diphosphate | CCO-CYTOSOL | - | PENSP1T00000006179 | -
RXN0-2201: no name ENZRXN0-3062 | NADP+ + L-serine → NADPH + 2-aminomalonate semialdehyde + H+ | CCO-CYTOSOL | - | PENSP1T00000003597 | -
r0129: 5,10-methylenetetrahydrofolate:NAD+ oxidoreductase | NAD+ + a 5,10-methylene-tetrahydrofolate → a 5,10-methenyltetrahydrofolate + NADH | CCO-CYTOSOL | - | PENSP6T00000005058 | -
r0152: 10-formyltetrahydrofolate:5apos-phosphoribosylglycinamide formyltransferase | a 5,10-methenyltetrahydrofolate + N1-(5-phospho-beta-D-ribosyl)glycinamide + H2O → N2-formyl-N1-(5-phospho-beta-D-ribosyl)glycinamide + tetrahydropteroyl mono-L-glutamate | CCO-CYTOSOL | - | PENSP6T00000005594 | -
r0608: S-methyl-5-thio-D-ribulose-1-phosphate hydro-lyase | S-methyl-5-thio-alpha-D-ribose 1-phosphate → H2O + 5-(methylthio)-2,3-dioxopentyl 1-phosphate | CCO-CYTOSOL | - | PENSP6T00000008687 | -
R82-RXN: no name ENZRXN-21713 | 5-(methylthio)-2,3-dioxopentyl 1-phosphate → H+ + 2-HYDROXY-3-KETO-5-METHYLTHIO-1-PHOSPHOP_CCO-CYTOSOL no name | CCO-CYTOSOL | - | - | -
R83-RXN: no name ENZRXN-21714 | 2-HYDROXY-3-KETO-5-METHYLTHIO-1-PHOSPHOP_CCO-CYTOSOL no name + H2O → 1,2-dihydroxy-5-(methylthio)pent-1-en-3-one + phosphate | CCO-CYTOSOL | - | - | -
THIOL-OXIDASE-RXN: no name ENZRXN-18741 | oxygen + 2 R'C(R)SH → R'C(R)S-S(R)CR' + hydrogen peroxide | CCO-CYTOSOL | - | PENSP1T00000001069 | -
3.4.24.39-RXN: no name _3.4.24.39-RXN | a protein + H2O → a peptide | CCO-CYTOSOL | - | PENSP1T00000003072 | -
GAMMA-GLUTAMYLTRANSFERASE-RXN_2: no name ENZRXN66-2528 | an amino acid + a 5-L-glutamyl-[peptide] ⇌ a 5-L-glutamyl-amino acid + a peptide | CCO-CYTOSOL | - | PENSP1T00000000178 | -
r1121: C-4 sterol decarboxylase (ERG26) | 4alpha-carboxy-5alpha-cholesta-8,24-dien-3beta-ol → CO2 + zymosterol | CCO-CYTOSOL | - | PENSP1T00000003576 | -
3.2.1.24-RXN: no name ENZRXN66-4410 | an alpha-D-mannoside + H2O → a non glycosylated sugar acceptor + alpha-D-mannopyranose | CCO-CYTOSOL | - | PENSP1T00000000640 | -
3.4.23.19-RXN: no name _3.4.23.19-RXN | a protein + H2O → a peptide | CCO-CYTOSOL | - | PENSP1T00000000749 or PENSP1T00000001486 | -
r0124: NADPH:oxygen oxidoreductase | NADPH + oxygen → NADP+ + hydrogen peroxide | CCO-CYTOSOL | - | PENSP1T00000006304 | -
r0792: L-tryptophan:tRNA(Trp) ligase (AMP-forming) | transfer RNA + ATP + L-tryptophan → diphosphate + an L-tryptophanyl-[tRNAtrp] + AMP | CCO-MIT-LUM | - | PENSP1T00000003609 or PENSP1T00000005008 | -
r0196: alpha,alpha-trehalose glucohydrolase | H2O + alpha,alpha-trehalose → 2 D-glucopyranose | CCO-EXTRACELLULAR | - | PENSP1T00000000795 | -
3.1.26.4-RXN: no name ENZRXN66-19860 | H2O + a RNA-DNA hybrid → a nucleoside 5'-monophosphate + DNA | CCO-CYTOSOL | - | PENSP1T00000007078 | -
3.6.1.24-RXN: no name _3.6.1.24-RXN | H2O + a p-nitrophenyl 5'-nucleotide ⇌ 2 H+ + a nucleoside 5'-monophosphate + 4-nitrophenol | CCO-CYTOSOL | - | PENSP1T00000000957 or PENSP1T00000007146 or PENSP1T00000008369 or PENSP1T00000008870 | -
RXN-15722: no name ENZRXN-22986 | monacolin J acid + 2-dimethylbutanoyl-S-methyl-mercaptopropanoate ⇌ simvastatin acid + methyl-mercaptopropanoate | CCO-CYTOSOL | - | PENSP1T00000007363 | -
RXN-11693: no name ENZRXN-18175 | H2O + a RAD21 cohesin subunit → a peptide | CCO-CYTOSOL | - | PENSP1T00000004605 | -
CARBOXYLESTERASE-RXN: no name ENZRXN0-2001 | a carboxylic ester + H2O → an alcohol + H+ + a carboxylate | CCO-CYTOSOL | - | PENSP1T00000000547 or PENSP1T00000000622 or PENSP1T00000000672 or PENSP1T00000001182 or PENSP1T00000001800 or PENSP1T00000002787 or PENSP1T00000007607 | -
ALCOHOL-SULFOTRANSFERASE-RXN: no name ALCOHOL-SULFOTRANSFERASE-RXN | an alcohol + 3'-phosphoadenylyl-sulfate ⇌ an organosulfate + H+ + adenosine 3',5'-bisphosphate | CCO-CYTOSOL | - | - | -
325-BISPHOSPHATE-NUCLEOTIDASE-RXN: no name ENZRXN0-6576 | H2O + adenosine 3',5'-bisphosphate → AMP + phosphate | CCO-CYTOSOL | - | PENSP1T00000002898 | -
RXN-701: no name RXN-701 | NADPH + 3'-phosphoadenylyl-sulfate ⇌ H+ + adenosine 3',5'-bisphosphate + sulfite + NADP+ | CCO-CYTOSOL | - | - | -
RXN-10811: no name RXN-10811 | CoA + H2O ⇌ 4'-phosphopantetheine + 2 H+ + adenosine 3',5'-bisphosphate | CCO-CYTOSOL | - | - | -
ACYLAMINOACYL-PEPTIDASE-RXN: no name ENZRXN66-775 | an N-acylated peptide + H2O → an N-acylated amino acid + a peptide + H+ | CCO-CYTOSOL | - | PENSP1T00000006954 | -
RXN-8217: no name ENZRXN-13028 | oxygen + torulene → H2O + 4-ketotorulene | CCO-CYTOSOL | - | PENSP1T00000003370 or PENSP1T00000004013 or PENSP1T00000008324 | -
GAMMA-GLUTAMYLTRANSFERASE-RXN_1: no name ENZRXN66-2528 | an amino acid + a 5-L-glutamyl-[peptide] ⇌ a peptide + a 5-L-glutamyl-amino acid | CCO-PERI-BAC | - | PENSP1T00000000178 | -
AMP-DEPHOSPHORYLATION-RXN_1: no name ENZRXN-12183 | H2O + AMP → adenosine + phosphate | CCO-PERI-BAC | - | PENSP1T00000007145 | -
RXN-12448: no name ENZRXN-23445 | a secondary alcohol + NAD+ ⇌ H+ + NADH + a ketone | CCO-CYTOSOL | - | PENSP1T00000007533 or PENSP1T00000008906 or PENSP1T00000008984 | -
RXN-16317: no name RXN-16317 | ATP + a [mitogen-activated protein kinase]-L-tyrosine ⇌ a [mitogen-activated protein kinase] L-tyrosine phosphate + H+ + ADP | CCO-CYTOSOL | - | PENSP1T00000002502 or PENSP1T00000004863 or PENSP1T00000007682 | -
THIOESTER-RXN_2: no name ENZRXN0-6436 | a 2,3,4-saturated fatty acyl CoA + H2O → H+ + CoA + a 2,3,4-saturated fatty acid | CCO-PERI-BAC | - | PENSP1T00000000500 or PENSP1T00000003608 | -
ALKAPHOSPHA-RXN_1: no name ENZRXN0-7757 | H2O + a phosphate monoester → an alcohol + phosphate | CCO-CYTOSOL | - | PENSP1T00000008703 | -
3.4.24.64-RXN: no name ENZRXN-19298 | a mitochondrial preprotein including a mitochondrial targeting sequence + H2O → a processed mitochondrial protein + a peptide | CCO-CYTOSOL | - | PENSP1T00000002364 | -
3.4.21.89-RXN: no name ENZRXN0-3941 | H2O + a peptide with a leader sequence → a peptide + a leader sequence | CCO-CYTOSOL | - | PENSP1T00000008168 | -
RXN-7904: no name ENZRXN-20246 | a long-chain fatty acid + ATP + CoA → a long-chain acyl-CoA + diphosphate + AMP | CCO-CYTOSOL | - | PENSP1T00000000743 | -
RXN-5469: no name ENZRXN-13170 | a dolichyl beta-D-mannosyl phosphate + alpha-D-Man-a-(1rarr2)-alpha-D-Man-(1rarr2)-alpha-D-Man-(1rarr3)-[alpha-D-Man-(1rarr2)-alpha-D-Man-(1rarr3)-[alpha-D-Man-(1rarr6)]-alpha-D-Man-(1rarr6)]-beta-D-Man-(1rarr4)-beta-D-GlcNAc-(1rarr4)-alpha-D-GlcNAc-diphosphodolichol → alpha-D-Man-(1rarr2)-alpha-D-Man-(1rarr2)-alpha-D-Man-(1rarr3)-[alpha-D-Man-(1rarr2)-alpha-D-Man-(1rarr3)-[alpha-D-Man-(1rarr2)-alpha-D-Man-(1rarr6)]-alpha-D-Man-(1rarr6)]-beta-D-Man-(1rarr4)-beta-D-GlcNAc-(1rarr4)-alpha-D-GlcNAc-diphosphodolichol + a dolichyl phosphate + H+ | CCO-RGH-ER-LUM | - | PENSP1T00000002814 | -
RXN-5470: no name ENZRXN-7431 | alpha-D-Man-(1rarr2)-alpha-D-Man-(1rarr2)-alpha-D-Man-(1rarr3)-[alpha-D-Man-(1rarr2)-alpha-D-Man-(1rarr3)-[alpha-D-Man-(1rarr2)-alpha-D-Man-(1rarr6)]-alpha-D-Man-(1rarr6)]-beta-D-Man-(1rarr4)-beta-D-GlcNAc-(1rarr4)-alpha-D-GlcNAc-diphosphodolichol + a dolichyl beta-D-glucosyl phosphate → alpha-D-Glc-(1rarr3)-alpha-D-Man-(1rarr2)-alpha-D-Man-(1rarr2)-alpha-D-Man-(1rarr3)-[alpha-D-Man-(1rarr2)-alpha-D-Man-(1rarr3)-[alpha-D-Man-(1rarr2)-alpha-D-Man-(1rarr6)]-alpha-D-Man-(1rarr6)]-beta-D-Man-(1rarr4)-beta-D-GlcNAc-(1rarr4)-alpha-D-GlcNAc-diphosphodolichol + a dolichyl phosphate + H+ | CCO-RGH-ER-LUM | - | PENSP1T00000005420 | -
RXN-5471: dolichyl-P-Glc:Glc1Man2GlcNAc2-PPdolichol alpha-1,3-glucosyltransferase | a dolichyl beta-D-glucosyl phosphate + alpha-D-Glc-(1rarr3)-alpha-D-Man-(1rarr2)-alpha-D-Man-(1rarr2)-alpha-D-Man-(1rarr3)-[alpha-D-Man-(1rarr2)-alpha-D-Man-(1rarr3)-[alpha-D-Man-(1rarr2)-alpha-D-Man-(1rarr6)]-alpha-D-Man-(1rarr6)]-beta-D-Man-(1rarr4)-beta-D-GlcNAc-(1rarr4)-alpha-D-GlcNAc-diphosphodolichol → alpha-D-Glc-(1rarr3)-alpha-D-Glc-(1rarr3)-alpha-D-Man-(1rarr2)-alpha-D-Man-(1rarr2)-alpha-D-Man-(1rarr3)-[alpha-D-Man-(1rarr2)-alpha-D-Man-(1rarr3)-[alpha-D-Man-(1rarr2)-alpha-D-Man-(1rarr6)]-alpha-D-Man-(1rarr6)]-beta-D-Man-(1rarr4)-beta-D-GlcNAc-(1rarr4)-alpha-D-GlcNAc-diphosphodolichol + a dolichyl phosphate + H+ | CCO-RGH-ER-LUM | - | PENSP1T00000001173 | -
RXN-5472: no name ENZRXN-7433 | a dolichyl beta-D-glucosyl phosphate + alpha-D-Glc-(1rarr3)-alpha-D-Glc-(1rarr3)-alpha-D-Man-(1rarr2)-alpha-D-Man-(1rarr2)-alpha-D-Man-(1rarr3)-[alpha-D-Man-(1rarr2)-alpha-D-Man-(1rarr3)-[alpha-D-Man-(1rarr2)-alpha-D-Man-(1rarr6)]-alpha-D-Man-(1rarr6)]-beta-D-Man-(1rarr4)-beta-D-GlcNAc-(1rarr4)-alpha-D-GlcNAc-diphosphodolichol → a dolichyl phosphate + H+ + alpha-D-Glc-(1rarr2)-alpha-D-Glc-(1rarr3)-alpha-D-Glc-(1rarr3)-alpha-D-Man-(1rarr2)-alpha-D-Man-(1rarr2)-alpha-D-Man-(1rarr3)-[alpha-D-Man-(1rarr2)-alpha-D-Man-(1rarr3)-[alpha-D-Man-(1rarr2)-alpha-D-Man-(1rarr6)]-alpha-D-Man-(1rarr6)]-beta-D-Man-(1rarr4)-beta-D-GlcNAc-(1rarr4)-alpha-D-GlcNAc-diphosphodolichol | CCO-RGH-ER-LUM | - | PENSP1T00000002563 | -
RXN-12727: no name RXN-12727 | a uridine38/39 in tRNA ⇌ a pseudouridine38/39 in tRNA | CCO-CYTOSOL | - | PENSP1T00000000061 | -
r0216: 1,4-alpha-D-glucan glucanohydrolase | starch + H2O → alpha-D-glucopyranose | CCO-CYTOSOL | - | PENSP1T00000003188 | -
r0004: ATP:alpha-D-glucose 6-phosphotransferase | alpha-D-glucopyranose + ATP → ADP + alpha-D-glucose 6-phosphate | CCO-CYTOSOL | - | PENSP1T00000002433 or PENSP1T00000006235 | -
r0229: alpha-D-glucose 1-phosphate 1,6-phosphomutase | alpha-D-glucopyranose 1-phosphate ⇌ alpha-D-glucose 6-phosphate | CCO-CYTOSOL | - | PENSP1T00000006323 | -
r0027: glucose-6-phosphate 1-dehydrogenase | alpha-D-glucose 6-phosphate + NADP+ → NADPH + 6-phospho D-glucono-1,5-lactone | CCO-CYTOSOL | - | PENSP1T00000002973 or PENSP1T00000008247 | -
r0006: alpha-D-glucose 6-phosphate ketol-isomerase | alpha-D-glucose 6-phosphate ⇌ beta-D-fructofuranose 6-phosphate | CCO-CYTOSOL | - | PENSP1T00000007111 | -
r0557: glucosamine-fructose-6-phosphate aminotransferase | beta-D-fructofuranose 6-phosphate + L-glutamine → L-glutamate + alpha-D-glucosamine 6-phosphate | CCO-CYTOSOL | - | PENSP1T00000002767 | -
r0331: acetyl-CoA:D-glucosamine-6-phosphate N-acetyltransferase | acetyl-CoA + alpha-D-glucosamine 6-phosphate ⇌ N-acetyl-D-mannosamine 6-phosphate + CoA | CCO-CYTOSOL | - | PENSP1T00000007761 | -
r0322: N-acetyl-D-glucosamine-6-phosphate amidohydrolase | N-acetyl-D-mannosamine 6-phosphate + H2O → alpha-D-glucosamine 6-phosphate + acetate | CCO-CYTOSOL | - | PENSP1T00000006115 | -
r0025: acetate:CoA ligase (AMP-forming) | acetate + ATP + CoA → AMP + diphosphate + acetyl-CoA | CCO-CYTOSOL | - | PENSP1T00000004295 | -
MALTACETYLTRAN-RXN: no name MALTACETYLTRAN-ENZRXN | maltose + acetyl-CoA → 6-O-acetyl-alpha-D-glucopyranosyl-(1rarr4)-D-glucose + CoA | CCO-CYTOSOL | - | PENSP1T00000004789 or PENSP1T00000006913 | -
HISTONE-ACETYLTRANSFERASE-RXN: no name ENZRXN66-5767 | a [histone]-L-lysine + acetyl-CoA ⇌ H+ + a [histone]-N6-acetyl-L-lysine + CoA | CCO-CYTOSOL | - | PENSP1T00000004131 or PENSP1T00000005663 | -
3.5.1.98-RXN: no name _3.5.1.98-RXN | H2O + a [histone]-N6-acetyl-L-lysine ⇌ acetate + a [histone]-L-lysine | CCO-CYTOSOL | - | PENSP1T00000007082 or PENSP1T00000008291 | -
RXN-17577: no name ENZRXN-24729 | ethyl acetate + H2O ⇌ ethanol + acetate + H+ | CCO-CYTOSOL | - | PENSP1T00000004693 | -
ACETYLSPERMIDINE-DEACETYLASE-RXN: no name ACETYLSPERMIDINE-DEACETYLASE-RXN | N8-acetylspermidine + H2O ⇌ acetate + spermidine | CCO-CYTOSOL | - | PENSP1T00000006338 | -
RXN0-7075: no name ENZRXN0-7781 | oxalate + acetyl-CoA ⇌ oxalyl-CoA + acetate | CCO-CYTOSOL | - | PENSP1T00000005685 | -
3.1.1.69-RXN: no name _3.1.1.69-RXN | H2O + a 6-(N-acetyl-D-glucosaminyl)-1-phosphatidyl-1D-myo-inositol ⇌ 6-(alpha-D-glucosaminyl)-1-phosphatidyl-1D-myo-inositol + acetate | CCO-CYTOSOL | - | PENSP1T00000005465 | -
CITLY-RXN: no name CITLY-ENZRXN | citrate ⇌ acetate + oxaloacetate | CCO-CYTOSOL | - | - | -
MALATE-DEH-RXN_1: malate dehydrogenation | NAD+ + (S)-malate ⇌ H+ + oxaloacetate + NADH | CCO-CYTOSOL | - | PENSP1T00000003792 | -
RXN-9771: no name RXN-9771 | 2-iminosuccinate + H2O + H+ ⇌ oxaloacetate + ammonium | CCO-CYTOSOL | - | - | -
2.5.1.46-RXN: no name ENZRXN-22934 | an [eIF5A-precursor]-lysine + spermidine ⇌ H+ + an [eIF5A-precursor]-deoxyhypusine + propane-1,3-diamine | CCO-CYTOSOL | - | PENSP1T00000002354 | -
RXN-13423: no name ENZRXN-20431 | oleate + H+ + ethanol ⇌ H2O + ethyl oleate | CCO-CYTOSOL | - | PENSP1T00000000547 or PENSP1T00000000622 or PENSP1T00000000672 or PENSP1T00000001182 or PENSP1T00000001800 or PENSP1T00000002787 or PENSP1T00000007607 | -
RXN-13425: no name ENZRXN-20433 | ethanol + cocaine ⇌ cocaethylene + methanol | CCO-CYTOSOL | - | PENSP1T00000000547 or PENSP1T00000000622 or PENSP1T00000000672 or PENSP1T00000001182 or PENSP1T00000001800 or PENSP1T00000002787 or PENSP1T00000007607 | -
RXN-14189: no name RXN-14189 | methanol + hydrogen peroxide → 2 H2O + formaldehyde | CCO-CYTOSOL | - | PENSP1T00000001397 or PENSP1T00000002092 | -
r0833: acetyl-CoA:carbon-dioxide ligase (ADP-forming) | acetyl-CoA + a carboxylated-biotinylated [BCCP dimer] ⇌ malonyl-CoA + holo-[carboxylase] | CCO-CYTOSOL | - | PENSP1T00000004953 | -
2.3.1.161-RXN: no name ENZRXN-22974 | S-adenosyl-L-methionine + 19 H+ + 9 malonyl-CoA + 11 NADPH + lovastatin nonaketide synthase → 11 NADP+ + 9 CoA + S-adenosyl-L-homocysteine + 9 CO2 + 6 H2O + dihydromonacolin L-[lovastatin nonaketide synthase] | CCO-CYTOSOL | - | (PENSP1T00000008238 or PENSP1T00000007756 or PENSP1T00000007441 or PENSP1T00000001989 or PENSP1T00000008357) and (PENSP1T00000003801 or PENSP1T00000008711 or PENSP1T00000000833 or PENSP1T00000000761 or PENSP1T00000008310 or PENSP1T00000002378 or PENSP1T00000001289 or PENSP1T00000003534 or PENSP1T00000006279 or PENSP1T00000001165) | -
r0822: biotin-carboxyl-carrier-protein:carbon-dioxide ligase (ADP-forming) | CO2 + H2O + holo-[carboxylase] + ATP → ADP + phosphate + a carboxylated-biotinylated [BCCP dimer] | CCO-CYTOSOL | - | PENSP1T00000004953 | -
r0055: acetyl-CoA hydrolase | H2O + acetyl-CoA → CoA + acetate | CCO-CYTOSOL | - | PENSP1T00000006769 | -
RXN0-5418: no name ENZRXN0-6583 | H2O + acetyl-CoA + ATP + a cytidine34 in [elongator tRNAmet] ⇌ CoA + H+ + ADP + phosphate + an N4-acetylcytidine34 in [elongator tRNAmet] | CCO-CYTOSOL | - | PENSP1T00000001062 | -
GALACTOACETYLTRAN-RXN: no name GALACTOACETYLTRAN-ENZRXN | acetyl-CoA + a beta-D-galactoside ⇌ CoA + a 6-acetyl-beta-D-galactoside | CCO-CYTOSOL | - | PENSP1T00000004789 | -
r0329: N-acetyl-D-glucosamine 1-phosphate 1,6-phosphomutase | N-acetyl-alpha-D-glucosamine 1-phosphate ⇌ N-acetyl-D-mannosamine 6-phosphate | CCO-CYTOSOL | - | PENSP1T00000001373 | -
r0007: beta-D-glucose 6-phosphate ketol-isomerase | beta-D-fructofuranose 6-phosphate ⇌ beta-D-glucose 6-phosphate | CCO-CYTOSOL | - | PENSP1T00000007111 | -
r0178: D-mannose-6-phosphate aldose-ketose-isomerase | beta-D-fructofuranose 6-phosphate ⇌ alpha-D-mannopyranose 6-phosphate | CCO-CYTOSOL | - | PENSP1T00000007066 | -
r0184: D-mannose 6-phosphate 1,6-phosphomutase | alpha-D-mannose 1-phosphate ⇌ alpha-D-mannopyranose 6-phosphate | CCO-CYTOSOL | - | PENSP1T00000000008 | -
RXN0-301: no name SARCOX-ENZRXN | H2O + N-methyl-L-tryptophan + oxygen → hydrogen peroxide + L-tryptophan + formaldehyde | CCO-CYTOSOL | - | PENSP1T00000000712 | -
r0790: L-tryptophan -tRNA(Trp) ligase (AMP-forming) | transfer RNA + L-tryptophan + ATP → an L-tryptophanyl-[tRNAtrp] + diphosphate + AMP | CCO-CYTOSOL | - | PENSP1T00000008481 | -
RXN-13686: no name RXN-13686 | NADP+ + a 3beta-hydroxysteroid ⇌ NADPH + a 3-oxosteroid + H+ | CCO-CYTOSOL | - | PENSP1T00000002915 | -
RXN-13926: no name RXN-13926 | NAD(P)+ + a 3beta-hydroxy-4alpha-carboxysteroid ⇌ NAD(P)H + a 3-oxosteroid + CO2 | CCO-CYTOSOL | - | PENSP1T00000003576 or PENSP1T00000007362 | -
RXN-13188: no name RXN-13188 | 3 NAD(P)H + 2 H+ + 4,4-dimethyl-5alpha-cholest-7-en-3beta-ol + 3 oxygen → 4 H2O + 3beta-hydroxy-4beta-methyl-5alpha-cholest-7-ene-4alpha-carboxylate + 3 NAD(P)+ | CCO-CYTOSOL | - | PENSP1T00000006215 or PENSP1T00000006504 | -
RXN-12456: no name ENZRXN-19304 | a 5,6-dihydrouracil20 in tRNA + NAD(P)+ ⇌ NAD(P)H + a uracil20 in tRNA + H+ | CCO-CYTOSOL | - | PENSP1T00000002559 | -
RXN-12454: no name ENZRXN-19303 | a 5,6-dihydrouracil16 in tRNA + NAD(P)+ ⇌ NAD(P)H + H+ + a uracil16 in tRNA | CCO-CYTOSOL | - | PENSP1T00000007711 | -
ALDEHYDE-REDUCTASE-RXN: no name ALDEHYDE-REDUCTASE-RXN | a sugar alcohol + NAD(P)+ ⇌ NAD(P)H + H+ + an aldose | CCO-CYTOSOL | - | PENSP1T00000001547 or PENSP1T00000002981 or PENSP1T00000005905 | -
RXN-11696: no name ENZRXN-18181 | NAD(P)+ + a 1-alkanal ⇌ an alk-2-enal + H+ + NAD(P)H | CCO-CYTOSOL | - | PENSP1T00000001912 or PENSP1T00000003777 | -
RXN-14535: no name RXN-14535 | a 1-alkanal + NADP+ ⇌ an alk-2-enal + H+ + NADPH | CCO-CYTOSOL | - | PENSP1T00000001912 or PENSP1T00000003777 | -
RXN-12455: no name ENZRXN-19302 | a 5,6-dihydrouracil17 in tRNA + NAD(P)+ ⇌ H+ + NAD(P)H + a uracil17 in tRNA | CCO-CYTOSOL | - | PENSP1T00000007711 | -
RXN-11315: no name ENZRXN-17602 | xylitol + NAD(P)+ ⇌ H+ + NAD(P)H + aldehydo-D-xylose | CCO-CYTOSOL | - | PENSP1T00000004089 | -
RXN-12457: no name ENZRXN-19305 | NAD(P)+ + a 5,6-dihydrouracil47 in tRNA ⇌ NAD(P)H + H+ + a uracil47 in tRNA | CCO-CYTOSOL | - | PENSP1T00000006396 | -
RXN0-7023: no name ENZRXN0-3101 | H2O + RNase R degradation substrate RNA → a diribonucleotide + a nucleoside 5'-monophosphate | CCO-CYTOSOL | - | PENSP1T00000000020 or PENSP1T00000007275 | -
ASPARAGHYD-RXN_1: no name ASPARAGHYDA-ENZRXN | H2O + L-asparagine → L-aspartate + ammonium | CCO-PERI-BAC | - | PENSP1T00000001818 or PENSP1T00000006869 | -
r0783: L-valine:tRNAVal ligase (AMP-forming) | L-valine + transfer RNA + ATP → diphosphate + an L-valyl-[tRNAval] + AMP | CCO-CYTOSOL | - | PENSP1T00000006225 | -
RXN-14554: no name RXN-14554 | palmitoyl-CoA + a [protein]-L-cysteine → CoA + a [protein]-S-palmitoyl-L-cysteine | CCO-CYTOSOL | - | PENSP1T00000003605 | -
r0179: ATP:D-fructose 6-phosphotransferase | ATP + keto-D-fructose → beta-D-fructofuranose 6-phosphate + ADP | CCO-CYTOSOL | - | PENSP1T00000002433 or PENSP1T00000006235 | -
r0272: ceramide synthase | stearoyl-CoA + D-erythro-sphinganine → CoA + cerebrin 2 (comp. A) | CCO-CYTOSOL | - | PENSP1T00000002208 | -
RXN-17716: no name ENZRXN-24814 | H+ + an anthocyanidin with a 3-hydroxy group + 2 NADPH → 2 NADP+ + a (2S,3R)-flavan-3-ol | CCO-CYTOSOL | - | PENSP1T00000000449 | -
RXN-14283: no name ENZRXN0-7677 | maltoheptaose + H2O → D-glucopyranose + maltohexaose | CCO-CYTOSOL | - | PENSP1T00000003688 or PENSP1T00000006185 | -
RIBOFLAVIN-PHOSPHOTRANSFERASE-RXN: no name RIBOFLAVIN-PHOSPHOTRANSFERASE-RXN | alpha-D-glucopyranose 1-phosphate + riboflavin ⇌ FMN + D-glucopyranose | CCO-CYTOSOL | - | - | -
RXN0-5187_2: no name ENZRXN0-6265 | FMN + H2O → riboflavin + phosphate | CCO-CYTOSOL | - | PENSP1T00000002603 | -
RXN-14282: no name ENZRXN0-7676 | maltohexaose + H2O → maltopentaose + D-glucopyranose | CCO-CYTOSOL | - | PENSP1T00000003688 or PENSP1T00000006185 | -
RXN-14281: no name ENZRXN0-7675 | H2O + maltopentaose → maltotetraose + D-glucopyranose | CCO-CYTOSOL | - | PENSP1T00000003688 or PENSP1T00000006185 | -
3.4.23.27-RXN: no name _3.4.23.27-RXN | H2O + a protein → a peptide | CCO-CYTOSOL | - | PENSP1T00000002035 or PENSP1T00000005160 | -
RXN-16000: no name ENZRXN-23274 | L-allo-threonine + NADP+ → NADPH + H+ + L-2-amino-3-oxobutanoate | CCO-CYTOSOL | - | PENSP1T00000003597 | -
DIENOYLCOAREDUCT-RXN: no name DIENOYLCOAREDUCT-ENZRXN | trans-dec-2-enoyl-CoA + NADP+ ⇌ H+ + NADPH + trans-Delta2, cis-Delta4-decadienoyl-CoA | CCO-CYTOSOL | - | PENSP1T00000003125 | -
GLUTAMINYL-PEPTIDE-CYCLOTRANSFERASE-RXN: no name GLUTAMINYL-PEPTIDE-CYCLOTRANSFERASE-RXN | a peptide with N-terminal L-glutamine ⇌ ammonium + a peptide with N-terminal 5-oxo-L-proline | CCO-CYTOSOL | - | PENSP1T00000009019 | -
r0223: cellobiose dehydrogenase | cellobiono-1,5-lactone ⇌ oxygen + beta-D-cellobiose | CCO-EXTRACELLULAR | - | PENSP1T00000005479 | -
r0201: endoglucanase | beta-D-cellobiose → H2O + 2 a 1,3-beta-D-glucan | CCO-EXTRACELLULAR | - | PENSP1T00000004727 | -
r0215: 1,3-beta-glucan glucohydrolase | H2O + a 1,3-beta-D-glucan → alpha-D-glucopyranose | CCO-EXTRACELLULAR | - | PENSP1T00000003992 | -
r0204: beta-glucosidase | beta-D-cellobiose + H2O → 2 beta-D-glucopyranose | CCO-EXTRACELLULAR | - | PENSP1T00000005113 | -
RXN0-4261: no name ENZRXN0-6150 | a supercoiled duplex DNA + H2O + ATP ⇌ phosphate + ADP + a single stranded DNA | CCO-CYTOSOL | - | PENSP1T00000008890 | -
3.1.21.2-RXN: no name ENZRXN-2000 | H2O + a single stranded DNA → a 5'-phosphooligonucleotide | CCO-CYTOSOL | - | PENSP1T00000001244 | -
3.4.21.92-RXN: no name ENZRXN0-4564 | a protein + H2O → a peptide | CCO-CYTOSOL | - | PENSP1T00000004042 | -
THIOSULFATE-SULFURTRANSFERASE-RXN_2: no name ENZRXN-13016 | thiosulfate + hydrogen cyanide → 2 H+ + thiocyanate + sulfite | CCO-PERI-BAC | - | PENSP1T00000003656 | -
AMP-DEPHOSPHORYLATION-RXN_2: no name ENZRXN-12183 | H2O + AMP → adenosine + phosphate | CCO-CYTOSOL | - | PENSP1T00000007145 | -
L-IDITOL-2-DEHYDROGENASE-RXN: no name ENZRXN-12099 | NAD+ + L-iditol ⇌ keto-L-sorbose + NADH + H+ | CCO-CYTOSOL | - | PENSP1T00000007272 | -
r0177: D-sorbitol dehydrogenase (acceptor) | NADH + keto-L-sorbose → NAD+ + D-sorbitol | CCO-CYTOSOL | - | PENSP1T00000007272 | -
RXN-15842: no name ENZRXN3O-11520 | S-adenosyl-L-methionine + a guanine1575 in 18S tRNA → S-adenosyl-L-homocysteine + an N7-methylguanine1575 in 18S rRNA | CCO-CYTOSOL | - | PENSP1T00000002190 | -
RXN0-1001_1: no name ENZRXN-11216 | phytate + H2O → D-myo-inositol (1,2,4,5,6)-pentakisphosphate + phosphate | CCO-CYTOSOL | - | PENSP1T00000008325 | -
r0728: polyamine oxidase | oxygen + N1-acetylspermidine + H2O → 3-aminopropanal + hydrogen peroxide + N-acetylputrescine | CCO-CYTOSOL | - | PENSP1T00000007542 | -
r0729: polyamine oxidase | oxygen + N-acetylputrescine → 4-aminobutanal + hydrogen peroxide + 3-aminopropanal | CCO-CYTOSOL | - | PENSP1T00000007542 | -